MapMan bin: RNA biosynthesis > RNA polymerase I-dependent transcription > TFIf basal transcription factor heterodimer
Species: Eragrostis curvula
Database: MapMan bin assignment (PLAZA 5.0)
Identifier: 15.2.5
Parent bin: RNA biosynthesis > RNA polymerase I-dependent transcription
Child terms with annotated genes: RNA biosynthesis > RNA polymerase I-dependent transcription > TFIf basal transcription factor heterodimer > small subunit (2); RNA biosynthesis > RNA polymerase I-dependent transcription > TFIf basal transcription factor heterodimer > large subunit (2)

RNA biosynthesis > RNA polymerase I-dependent transcription > TFIf basal transcription factor heterodimer > small subunit (2):
EJB05_32164, EJB05_32219

RNA biosynthesis > RNA polymerase I-dependent transcription > TFIf basal transcription factor heterodimer > large subunit (2):
EJB05_26556, EJB05_26679
